Organism: Cardamine hirsuta
Source: MapMan bin assignment (PLAZA 5.0)

Component (2):
CARHR214300, CARHR197160

Component (2):
CARHR023840 CARHR110500

MapMan bin: RNA processing > organelle machinery > pre-mRNA splicing > plastidial RNA splicing > group-II intron splicing > CRS2-CAF splicing factor complexes
Identifier: 16.11.4.1.1.9
Parent bin: RNA processing > organelle machinery > pre-mRNA splicing > plastidial RNA splicing > group-II intron splicing
Child terms with annotated genes: RNA processing > organelle machinery > pre-mRNA splicing > plastidial RNA splicing > group-II intron splicing > CRS2-CAF splicing factor complexes > component CRS2 (2); RNA processing > organelle machinery > pre-mRNA splicing > plastidial RNA splicing > group-II intron splicing > CRS2-CAF splicing factor complexes > component CAF (2)
